phytyl diphosphate biosynthesis in Cohnella cholangitidis
Subsystem of 2598458.3 (emmamglass/ProbioticsAndWomensHealth), a genome-scale metabolic model of Cohnella cholangitidis. It holds 3 reactions and 2 genes.
The model file names no subsystems; reactions are grouped by the subsystem or pathway that their identifiers have in BiGG, VMH, KEGG or MetaCyc, so a group may be only a fragment of its pathway.
Identifiers like alv:Alvin_2646 are KEGG genes, often of other species, which seem to stand in for this genome's matching genes.

- NADPH + H+ + Geranylgeranyl diphosphate <=> Dihydrogeranylgeranyl diphosphate + NADP in the cytosol. RXN-7658 (EC 1.3.1.-), encoded by alv:Alvin_2646 or hhk:HH1059_06380.
- NADPH + H+ + Dihydrogeranylgeranyl diphosphate <=> NADP + Tetrahydrogeranylgeranyl diphosphate in the cytosol. RXN-7659 (EC 1.3.1.-), encoded by alv:Alvin_2646 or hhk:HH1059_06380.
- Tetrahydrogeranylgeranyl diphosphate + NADPH + H+ <=> Phytyl diphosphate + NADP in the cytosol. RXN-7660 (EC 1.3.1.-), encoded by alv:Alvin_2646 or hhk:HH1059_06380.